A KEGG organism pathway
Organism: Pantoea sp. At-9b (Prokaryotes > Bacteria > Enterobacteria > Pantoea)
Derived from the reference map by orthology, which does not show that the pathway is active here.

Reactions:
- Succinate + Quinone => Fumarate + Hydroquinone. Quinone + Succinate <=> Hydroquinone + Fumarate (R02164, EC 1.3.5.1). Catalysed by succinate dehydrogenase flavoprotein subunit: Pat9b_1113; succinate dehydrogenase iron-sulfur subunit: Pat9b_1114; succinate dehydrogenase cytochrome b subunit: Pat9b_1111; succinate dehydrogenase membrane anchor subunit: Pat9b_1112.
- Ubiquinone + NADH + H+ => Ubiquinol + NAD+. Ubiquinone + NADH + H+ + 4 H+ <=> Ubiquinol + NAD+ + 4 H+ (R11945, EC 7.1.1.2). Catalysed by NADH-quinone oxidoreductase subunit A: Pat9b_2731; NADH-quinone oxidoreductase subunit B: Pat9b_2730; NADH-quinone oxidoreductase subunit E: Pat9b_2728; NADH-quinone oxidoreductase subunit F: Pat9b_2727; NADH-quinone oxidoreductase subunit G: Pat9b_2726; NADH-quinone oxidoreductase subunit H: Pat9b_2725; NADH-quinone oxidoreductase subunit I: Pat9b_2724; NADH-quinone oxidoreductase subunit J: Pat9b_2723; NADH-quinone oxidoreductase subunit K: Pat9b_2722; NADH-quinone oxidoreductase subunit L: Pat9b_2721; NADH-quinone oxidoreductase subunit M: Pat9b_2720; NADH-quinone oxidoreductase subunit N: Pat9b_2719; NADH-quinone oxidoreductase subunit C/D: Pat9b_2729.

Other genes on the map:
- Pat9b_1499: FAD-dependent pyridine nucleotide-disulfide oxidoreductase [K03885; EC 1.6.5.9]
- Pat9b_0934: protoheme IX farnesyltransferase [K02257; EC 2.5.1.141]
- Pat9b_0935: cytochrome o ubiquinol oxidase subunit IV [K02300]
- Pat9b_0936: cytochrome o ubiquinol oxidase, subunit III [K02299]
- Pat9b_0937: cytochrome o ubiquinol oxidase, subunit I [K02298; EC 7.1.1.3]
- Pat9b_0938: ubiquinol oxidase, subunit II [K02297; EC 7.1.1.3]
- Pat9b_0425: cytochrome bd ubiquinol oxidase subunit I [K00425; EC 7.1.1.7]
- Pat9b_1119: cytochrome bd ubiquinol oxidase subunit I [K00425; EC 7.1.1.7]
- Pat9b_3272: cytochrome bd ubiquinol oxidase subunit I [K00425; EC 7.1.1.7]
- Pat9b_0426: cytochrome bd ubiquinol oxidase subunit II [K00426; EC 7.1.1.7]
- Pat9b_1120: cytochrome d ubiquinol oxidase, subunit II [K00426; EC 7.1.1.7]
- Pat9b_3271: cytochrome d ubiquinol oxidase, subunit II [K00426; EC 7.1.1.7]
- Pat9b_1121: cyd operon protein YbgT [K00424; EC 7.1.1.7]
- Pat9b_3978: ATP synthase F1, alpha subunit [K02111; EC 7.1.2.2, 7.2.2.1]
- Pat9b_3980: ATP synthase F1, beta subunit [K02112; EC 7.1.2.2, 7.2.2.1]
- Pat9b_3979: ATP synthase F1, gamma subunit [K02115]
- Pat9b_3977: ATP synthase F1, delta subunit [K02113]
- Pat9b_3981: ATP synthase F1, epsilon subunit [K02114]
- Pat9b_3974: ATP synthase F0, A subunit [K02108]
- Pat9b_3976: ATP synthase F0, B subunit [K02109]
- Pat9b_3975: ATP synthase F0, C subunit [K02110]
- Pat9b_3090: Inorganic diphosphatase [K01507; EC 3.6.1.1]
- Pat9b_3528: Inorganic diphosphatase [K01507; EC 3.6.1.1]
- Pat9b_4858: DHHA2 domain protein [K15986; EC 3.6.1.1]
- Pat9b_2907: Polyphosphate kinase [K00937; EC 2.7.4.1]
- Pat9b_1182: protein of unknown function DUF344 [K22468; EC 2.7.4.34]

Compounds on the reference map, across all species:
H2O; ATP; NAD+; NADH; Oxygen; ADP; Orthophosphate; Diphosphate; Succinate; H+; Fumarate; Triphosphate

The pathway described above: Oxidative phosphorylation - Pantoea sp. At-9b
KEGG pathway pao00190
Class: Metabolism > Energy metabolism

Modules complete in this genome:
- Cytochrome bd ubiquinol oxidase (M00153)
- NADH:quinone oxidoreductase, prokaryotes (M00144)
- Succinate dehydrogenase, prokaryotes (M00149)
- Cytochrome o ubiquinol oxidase (M00417)
- F-type ATPase, prokaryotes and chloroplasts (M00157)
